A KEGG organism pathway
Organism: Pseudomyxococcus flavus (Prokaryotes > Bacteria > Myxococcota > Pseudomyxococcus)
The steps and any description are KEGG's general ones. This genome's genes are matched to them by orthology.
Only part of this genome's gene assignments is listed here.

Interactions and regulation (reference wiring, genes placed by orthology):
  Cobamide coenzyme binds meaB.

Genes:
  metH (VZL07_24325): 5-methyltetrahydrofolate--homocysteine methyltransferase [K00548; EC 2.1.1.13]
  meaB (VZL07_26030): GTPase [K07588; EC 3.6.5.-]

This pathway is Cobalamin transport and metabolism - Pseudomyxococcus flavus.
KEGG pathway pfly04980
Class: Organismal Systems > Digestive system
